Complex: Predicted complex ADAM21-B4GALT3-CYB5D2-XYLT2
Organism: Homo sapiens
Complex Portal accession: CPX-25488

Components:
B4GALT3 (Beta-1,4-galactosyltransferase 3, UniProt O60512)
CYB5D2 (Neuferricin, UniProt Q8WUJ1)
XYLT2 (Xylosyltransferase 2, UniProt Q9H1B5)
ADAM21 (Disintegrin and metalloproteinase domain-containing protein 21, UniProt Q9UKJ8)

hu.MAP: huMAP3_11040.1
Evidence: machine learning method evidence used in automatic assertion (ECO:0008004)